L-methionine biosynthesis via de novo pathway in Cupriavidus plantarum

Class: Amino-acid biosynthesis. Proteins placed by automatic annotation (unreviewed entries).

Sub-pathway: L-homoserine from L-aspartate
Step 1 of 3: aspartate kinase (EC 2.7.2.4). Genes: C7419_1011759 (A0A316F0S4)
  L-aspartate + ATP = 4-phospho-L-aspartate + ADP [RHEA:23776]
Step 2 of 3: aspartate-semialdehyde dehydrogenase (EC 1.2.1.11). Genes: asd (C7419_101584, A0A316EZS0)
  L-aspartate 4-semialdehyde + phosphate + NADP(+) = 4-phospho-L-aspartate + NADPH + H(+) [RHEA:24284]

Sub-pathway: O-succinyl-L-homoserine from L-homoserine
Step 1 of 1: homoserine O-succinyltransferase (EC 2.3.1.46). Genes: metXS (C7419_1012676, A0A316F1S7)
  L-homoserine + succinyl-CoA = O-succinyl-L-homoserine + CoA [RHEA:22008]

Sub-pathway: L-homocysteine from O-succinyl-L-homoserine
Step 1 of 1. Genes: metZ (C7419_101596, A0A316EY17)
  O-succinyl-L-homoserine + hydrogen sulfide = L-homocysteine + succinate [RHEA:27826]

Sub-pathway: L-methionine from L-homocysteine (MetE route)
Step 1 of 1: 5-methyltetrahydropteroyltriglutamate--homocysteine S-methyltransferase (EC 2.1.1.14). Genes: metE (C7419_102451, A0A316EUB0), metE (C7419_10670, A0A316F6R1)
  5-methyltetrahydropteroyltri-L-glutamate + L-homocysteine = tetrahydropteroyltri-L-glutamate + L-methionine [RHEA:21196]

Sub-pathway: L-methionine from L-homocysteine (MetH route)
Step 1 of 1: methionine synthase (EC 2.1.1.13). Genes: C7419_1012733 (A0A316F2B7)
  (6S)-5-methyl-5,6,7,8-tetrahydrofolate + L-homocysteine = (6S)-5,6,7,8-tetrahydrofolate + L-methionine [RHEA:11172]

Not placed at a step:
Other members. Genes: C7419_1011509 (A0A316EY22)
